Organism: Brassica oleracea
Source: MapMan bin assignment (PLAZA 5.0)

Genes assigned to this bin (1):
- BolC5t32547H

MapMan bin: Carbohydrate metabolism > starch metabolism > biosynthesis > starch synthase activities > granule-bound starch (amylose) synthase
Identifier: 3.2.2.4.6
Parent bin: Carbohydrate metabolism > starch metabolism > biosynthesis > starch synthase activities
